Phenylacetate degradation in Vitreoscilla filiformis

Class: Aromatic compound metabolism. Proteins placed by automatic annotation (unreviewed entries).

Member: phenylacetate--CoA ligase (EC 6.2.1.30). Genes: VITFI_CDS3424 (A0A221KJK0)
  2-phenylacetate + ATP + CoA = phenylacetyl-CoA + AMP + diphosphate [RHEA:20956]
